Organism: Ramlibacter humi. Proteins placed by automatic annotation (unreviewed entries).

Member: 4-hydroxybenzoate polyprenyltransferase (EC 2.5.1.39). Genes: ubiA (EZ216_12925, A0A4Z0BS05)
  all-trans-octaprenyl diphosphate + 4-hydroxybenzoate = 4-hydroxy-3-(all-trans-octaprenyl)benzoate + diphosphate [RHEA:27782]
Member: 2-methoxy-6-polyprenyl-1,4-benzoquinol methylase (EC 2.1.1.201); demethylmenaquinone methyltransferase (EC 2.1.1.163). Genes: ubiE (EZ216_09700, A0A4Z0BX43)
  a 2-methoxy-6-(all-trans-polyprenyl)benzene-1,4-diol + S-adenosyl-L-methionine = a 5-methoxy-2-methyl-3-(all-trans-polyprenyl)benzene-1,4-diol + S-adenosyl-L-homocysteine + H(+) [RHEA:28286]
  a 2-demethylmenaquinol + S-adenosyl-L-methionine = a menaquinol + S-adenosyl-L-homocysteine + H(+) [RHEA:42640]
Member: 3-demethylubiquinol 3-O-methyltransferase (EC 2.1.1.64); 2-polyprenyl-6-hydroxyphenol methylase (EC 2.1.1.222). Genes: ubiG (EZ216_14440, A0A4Z0BLU8)
  a 3-demethylubiquinol + S-adenosyl-L-methionine = a ubiquinol + S-adenosyl-L-homocysteine + H(+) [RHEA:44380]
  a 3-(all-trans-polyprenyl)benzene-1,2-diol + S-adenosyl-L-methionine = a 2-methoxy-6-(all-trans-polyprenyl)phenol + S-adenosyl-L-homocysteine + H(+) [RHEA:31411]
Member: 3-demethoxyubiquinol 3-hydroxylase (EC 1.14.99.60). Genes: coq7 (EZ216_07725, A0A4Z0BWF7)
  a 5-methoxy-2-methyl-3-(all-trans-polyprenyl)benzene-1,4-diol + AH2 + O2 = a 3-demethylubiquinol + A + H2O [RHEA:50908]
Other members. Genes: ubiB (EZ216_09715, A0A4Z0C0Z2)

Pathway: ubiquinone biosynthesis (cofactor biosynthesis) in Ramlibacter humi.
